NAD(+) biosynthesis in Vibrio comitans NBRC 102076

Class: Cofactor biosynthesis. Proteins placed by automatic annotation (unreviewed entries).

Sub-pathway: deamido-NAD(+) from nicotinate D-ribonucleotide
Step 1 of 1: nicotinate-nucleotide adenylyltransferase (EC 2.7.7.18). Genes: VCO01S_19750 (A0A4Y3INW2)
  nicotinate beta-D-ribonucleotide + ATP + H(+) = deamido-NAD(+) + diphosphate [RHEA:22860]

Sub-pathway: NAD(+) from deamido-NAD(+) (ammonia route)
Step 1 of 1: NAD(+) synthase (EC 6.3.1.5). Genes: nadE (VCO01S_19760, A0A4Y3IMR6)
  deamido-NAD(+) + NH4(+) + ATP = AMP + diphosphate + NAD(+) + H(+) [RHEA:21188]

Sub-pathway: iminoaspartate from L-aspartate (oxidase route)
Step 1 of 1: L-aspartate oxidase (EC 1.4.3.16). Genes: nadB (VCO01S_36340, A0A4Y3IS95)
  L-aspartate + O2 = iminosuccinate + H2O2 [RHEA:25876]

Sub-pathway: quinolinate from iminoaspartate
Step 1 of 1: quinolinate synthase (EC 2.5.1.72). Genes: nadA (VCO01S_30940, A0A4Y3IQT5)
  iminosuccinate + dihydroxyacetone phosphate = quinolinate + phosphate + 2 H2O + H(+) [RHEA:25888]

Not placed at a step:
Other members. Genes: nadC (VCO01S_09270, A0A4Y3ILU1)
